Organism: Trochodendron aralioides
Source: MapMan bin assignment (PLAZA 5.0)

Genes assigned to this bin (1):
- TAR365G0152

MapMan bin: Protein biosynthesis > organelle machinery > plastidial ribosome > large ribosomal subunit proteome > component psRPL3
Identifier: 17.7.2.1.3
Parent bin: Protein biosynthesis > organelle machinery > plastidial ribosome > large ribosomal subunit proteome
